Pathway: Methane metabolism - Rickettsia canadensis CA410
KEGG pathway rcc00680
Organism: Rickettsia canadensis CA410 (Prokaryotes > Bacteria > Alphaproteobacteria > Rickettsia)
Genes are placed on KEGG's reference pathway by orthology. The organism may not use every step.
Class: Metabolism > Energy metabolism

Methane is metabolized principally by methanotrophs and methanogens in the global carbon cycle. Methanotrophs consume methane as the only source of carbon, while methanogens produce methane as a metabolic byproduct. Methylotrophs, which are microorganisms that can obtain energy for growth by oxidizing one-carbon compounds, such as methanol and methane, are situated between methanotrophs and methanogens. Methanogens can obtain energy for growth by converting a limited number of substrates to methane under anaerobic conditions. Three types of methanogenic pathways are known: CO2 to methane, methanol to methane, and acetate to methane. Methanogens use 2-mercaptoethanesulfonate (CoM; coenzyme M) as the terminal methyl carrier in methanogenesis and have four enzymes for CoM biosynthesis. Coenzyme B-Coenzyme M heterodisulfide reductase (Hdr), requiring for the final reaction steps of methanogenic pathway, is divided into two types: cytoplasmic HdrABC in most methanogens and membrane-bound HdrED in Methanosarcina species. In methanotrophs and methyltrophs methane is oxidized to form formaldehyde, which is at the diverging point for further oxidation to CO2 for energy source and assimilation for biosynthesis. There are three pathways that convert formaldehyde to C2 or C3 compounds: serine pathway, ribulose monophosphate pathway, and xylulose monophosphate pathway. The first two pathways are found in prokaryotes and the third is found in yeast. As a special case of methylotrophs, various amines can be used as carbon sources in trimethylamine metabolism.

[Reactions]
  Glycine => L-Serine. 5,10-Methylenetetrahydrofolate + Glycine + H2O <=> Tetrahydrofolate + L-Serine (R00945, EC 2.1.2.1). Catalysed by glycine hydroxymethyltransferase: glyA (RCA_04415).
  Oxaloacetate => (S)-Malate. (S)-Malate + NAD+ <=> Oxaloacetate + NADH + H+ (R00342, EC 1.1.1.37). Catalysed by malate dehydrogenase: RCA_03215.
  (2R)-3-Sulfolactate => 3-Sulfopyruvate. (2R)-3-Sulfolactate + NAD+ <=> 3-Sulfopyruvate + NADH + H+ (R07136, EC 1.1.1.37). Catalysed by malate dehydrogenase: RCA_03215.
  L-Serine => 5,10-Methylenetetrahydromethanopterin. L-Serine + 5,6,7,8-Tetrahydromethanopterin <=> 5,10-Methylenetetrahydromethanopterin + Glycine + H2O (R09099, EC 2.1.2.1). Catalysed by glycine hydroxymethyltransferase: glyA.

[Compounds on the reference map, across all species]
CO2; Pyruvate; Acetyl-CoA; Acetate; Oxaloacetate; Glycine; Glyoxylate; Formate; L-Serine; Formaldehyde; Phosphoenolpyruvate; L-Tyrosine; D-Fructose 6-phosphate; Tetrahydrofolate; Glycerone phosphate; D-Glyceraldehyde 3-phosphate; Methanol; 5,10-Methylenetetrahydrofolate; (S)-Malate; Hydroxypyruvate; Glycerone; 3-Phospho-D-glycerate; D-Ribulose 5-phosphate; Methylamine; Acetyl phosphate; D-Xylulose 5-phosphate; CO; D-Glycerate; 2-Oxoadipate; D-Fructose 1,6-bisphosphate; Tyramine; Dimethylamine; Trimethylamine; Sulfoacetaldehyde; 2-Phospho-D-glycerate; Methanofuran; Coenzyme F420; Formylmethanofuran; O-Phospho-L-serine; S-Formylglutathione; N-Methyl-L-glutamate; Reduced coenzyme F420; Trimethylamine N-oxide; 5,6,7,8-Tetrahydromethanopterin; 5-Formyl-5,6,7,8-tetrahydromethanopterin; Methane; 3-Phosphonooxypyruvate; Coenzyme M; 2-(Methylthio)ethanesulfonate; 5,10-Methenyltetrahydromethanopterin; L-Malyl-CoA; 5,10-Methylenetetrahydromethanopterin; 5-Methyl-5,6,7,8-tetrahydromethanopterin; Coenzyme B; 5-Amino-6-(1-D-ribitylamino)uracil; Coenzyme M 7-mercaptoheptanoylthreonine-phosphate heterodisulfide; 3-Sulfopyruvate; D-arabino-Hex-3-ulose 6-phosphate; (2R)-O-Phospho-3-sulfolactate; (2R)-3-Sulfolactate; S-(Hydroxymethyl)glutathione; (R)-(Homo)2-citrate; 2-Oxopimelate; 2-Oxosuberate; 7-Oxoheptanoic acid; 7-Mercaptoheptanoic acid; 7-Mercaptoheptanoylthreonine; (-)-threo-Iso(homo)2-citrate; (R)-(Homo)3-citrate; (-)-threo-Iso(homo)3-citrate; 5-Methyl-H4SPT; Tetrahydrosarcinapterin; Coenzyme F420-3; Coenzyme F420-1; Coenzyme F420-0; 7,8-Didemethyl-8-hydroxy-5-deazariboflavin; (2S)-Lactyl-2-diphospho-5'-guanosine; (2S)-2-Phospholactate; cis-(Homo)2-aconitate; cis-(Homo)3-aconitate; gamma-Glutamyltyramine; (5-Formylfuran-3-yl)methyl phosphate; [5-(Aminomethyl)furan-3-yl]methyl phosphate; [5-(Aminomethyl)furan-3-yl]methyl diphosphate; (4-{4-[2-(gamma-L-Glutamylamino)ethyl]phenoxymethyl}furan-2-yl)methanamine; 5-Amino-5-(4-hydroxybenzyl)-6-(D-ribitylimino)-5,6-dihydrouracil; Dehydro coenzyme F420-0; Enolpyruvoyl-2-diphospho-5'-guanosine

[Related pathways]
  Glycolysis / Gluconeogenesis; Glycine, serine and threonine metabolism; Lysine biosynthesis; Glyoxylate and dicarboxylate metabolism; Other carbon fixation pathways; Folate biosynthesis; Nitrogen metabolism
